A KEGG organism pathway
Organism: Rhodocyclaceae bacterium Thauera-like (Prokaryotes > Bacteria > Betaproteobacteria > unclassified Rhodocyclaceae)
Derived from the reference map by orthology, which does not show that the pathway is active here.

[Reactions]
* UDP-N-acetyl-alpha-D-glucosamine => UDP-N-acetyl-3-(1-carboxyvinyl)-D-glucosamine. Phosphoenolpyruvate + UDP-N-acetyl-alpha-D-glucosamine <=> UDP-N-acetyl-3-(1-carboxyvinyl)-D-glucosamine + Orthophosphate (R00660, EC 2.5.1.7). Catalysed by UDP-N-acetylglucosamine 1-carboxyvinyltransferase: B4966_11690.
* UDP-N-acetyl-3-(1-carboxyvinyl)-D-glucosamine => UDP-N-acetylmuramate. UDP-N-acetylmuramate + NAD+ <=> UDP-N-acetyl-3-(1-carboxyvinyl)-D-glucosamine + NADH + H+ (R03191, EC 1.3.1.98). Catalysed by UDP-N-acetylmuramate dehydrogenase: B4966_14630.
* UDP-N-acetylmuramate => UDP-N-acetylmuramoyl-L-alanine. ATP + UDP-N-acetylmuramate + L-Alanine <=> ADP + Orthophosphate + UDP-N-acetylmuramoyl-L-alanine (R03193, EC 6.3.2.8). Catalysed by UDP-N-acetylmuramate--alanine ligase: B4966_12610.
* UDP-N-acetylmuramoyl-L-alanine => UDP-N-acetylmuramoyl-L-alanyl-D-glutamate. ATP + UDP-N-acetylmuramoyl-L-alanine + D-Glutamate <=> ADP + Orthophosphate + UDP-N-acetylmuramoyl-L-alanyl-D-glutamate (R02783, EC 6.3.2.9). Catalysed by UDP-N-acetylmuramoylalanine--D-glutamate ligase: B4966_12625.
* UDP-N-acetylmuramoyl-L-alanyl-gamma-D-glutamyl-L-lysine + D-Alanyl-D-alanine => UDPMurNAc(oyl-L-Ala-D-gamma-Glu-L-Lys-D-Ala-D-Ala). ATP + UDP-N-acetylmuramoyl-L-alanyl-gamma-D-glutamyl-L-lysine + D-Alanyl-D-alanine <=> ADP + Orthophosphate + UDPMurNAc(oyl-L-Ala-D-gamma-Glu-L-Lys-D-Ala-D-Ala) (R04573, EC 6.3.2.10). Catalysed by UDP-N-acetylmuramoyl-tripeptide--D-alanyl-D-alanine ligase: B4966_12635.
* UDPMurNAc(oyl-L-Ala-D-gamma-Glu-L-Lys-D-Ala-D-Ala) + di-trans,poly-cis-Undecaprenyl phosphate => MurAc(oyl-L-Ala-D-gamma-Glu-L-Lys-D-Ala-D-Ala)-diphospho-undecaprenol. UDPMurNAc(oyl-L-Ala-D-gamma-Glu-L-Lys-D-Ala-D-Ala) + di-trans,poly-cis-Undecaprenyl phosphate <=> UMP + MurAc(oyl-L-Ala-D-gamma-Glu-L-Lys-D-Ala-D-Ala)-diphospho-undecaprenol (R05629, EC 2.7.8.13). Catalysed by phospho-N-acetylmuramoyl-pentapeptide-transferase: B4966_12630.
* MurAc(oyl-L-Ala-D-gamma-Glu-L-Lys-D-Ala-D-Ala)-diphospho-undecaprenol => Undecaprenyl-diphospho-N-acetylmuramoyl-(N-acetylglucosamine)-L-alanyl-gamma-D-glutamyl-L-lysyl-D-alanyl-D-alanine. MurAc(oyl-L-Ala-D-gamma-Glu-L-Lys-D-Ala-D-Ala)-diphospho-undecaprenol + UDP-N-acetyl-alpha-D-glucosamine <=> Undecaprenyl-diphospho-N-acetylmuramoyl-(N-acetylglucosamine)-L-alanyl-gamma-D-glutamyl-L-lysyl-D-alanyl-D-alanine + UDP (R05662, EC 2.4.1.227). Catalysed by UDP-N-acetylglucosamine--N-acetylmuramyl-(pentapeptide) pyrophosphoryl-undecaprenol N-acetylglucosamine transferase: B4966_12615.
* UDP-N-acetylmuramoyl-L-alanyl-D-glutamate => UDP-N-acetylmuramoyl-L-alanyl-gamma-D-glutamyl-meso-2,6-diaminopimelate. ATP + UDP-N-acetylmuramoyl-L-alanyl-D-glutamate + meso-2,6-Diaminoheptanedioate <=> ADP + Orthophosphate + UDP-N-acetylmuramoyl-L-alanyl-gamma-D-glutamyl-meso-2,6-diaminopimelate (R02788, EC 6.3.2.13). Catalysed by UDP-N-acetylmuramoyl-L-alanyl-D-glutamate--2,6-diaminopimelate ligase: B4966_12640.
* UDP-N-acetylmuramoyl-L-alanyl-gamma-D-glutamyl-meso-2,6-diaminopimelate + D-Alanyl-D-alanine => UDP-N-acetylmuramoyl-L-alanyl-D-glutamyl-6-carboxy-L-lysyl-D-alanyl-D-alanine. ATP + UDP-N-acetylmuramoyl-L-alanyl-gamma-D-glutamyl-meso-2,6-diaminopimelate + D-Alanyl-D-alanine <=> ADP + Orthophosphate + UDP-N-acetylmuramoyl-L-alanyl-D-glutamyl-6-carboxy-L-lysyl-D-alanyl-D-alanine (R04617, EC 6.3.2.10). Catalysed by UDP-N-acetylmuramoyl-tripeptide--D-alanyl-D-alanine ligase: B4966_12635.
* UDP-N-acetylmuramoyl-L-alanyl-D-glutamyl-6-carboxy-L-lysyl-D-alanyl-D-alanine + di-trans,poly-cis-Undecaprenyl phosphate => Undecaprenyl-diphospho-N-acetylmuramoyl-L-alanyl-D-glutamyl-meso-2,6-diaminopimeloyl-D-alanyl-D-alanine. UDP-N-acetylmuramoyl-L-alanyl-D-glutamyl-6-carboxy-L-lysyl-D-alanyl-D-alanine + di-trans,poly-cis-Undecaprenyl phosphate <=> UMP + Undecaprenyl-diphospho-N-acetylmuramoyl-L-alanyl-D-glutamyl-meso-2,6-diaminopimeloyl-D-alanyl-D-alanine (R05630, EC 2.7.8.13). Catalysed by phospho-N-acetylmuramoyl-pentapeptide-transferase: B4966_12630.
* Undecaprenyl-diphospho-N-acetylmuramoyl-L-alanyl-D-glutamyl-meso-2,6-diaminopimeloyl-D-alanyl-D-alanine => Undecaprenyl-diphospho-N-acetylmuramoyl-(N-acetylglucosamine)-L-alanyl-D-glutamyl-meso-2,6-diaminopimeloyl-D-alanyl-D-alanine. Undecaprenyl-diphospho-N-acetylmuramoyl-L-alanyl-D-glutamyl-meso-2,6-diaminopimeloyl-D-alanyl-D-alanine + UDP-N-acetyl-alpha-D-glucosamine <=> Undecaprenyl-diphospho-N-acetylmuramoyl-(N-acetylglucosamine)-L-alanyl-D-glutamyl-meso-2,6-diaminopimeloyl-D-alanyl-D-alanine + UDP (R05032, EC 2.4.1.227). Catalysed by UDP-N-acetylglucosamine--N-acetylmuramyl-(pentapeptide) pyrophosphoryl-undecaprenol N-acetylglucosamine transferase: B4966_12615.
* UDP-N-acetyl-3-(1-carboxyvinyl)-D-glucosamine => UDP-N-acetylmuramate. UDP-N-acetylmuramate + NADP+ <=> UDP-N-acetyl-3-(1-carboxyvinyl)-D-glucosamine + NADPH + H+ (R03192, EC 1.3.1.98). Catalysed by UDP-N-acetylmuramate dehydrogenase: B4966_14630.
* D-Alanine <=> D-Alanyl-D-alanine. ATP + 2 D-Alanine <=> ADP + Orthophosphate + D-Alanyl-D-alanine (R01150, EC 6.3.2.4). Catalysed by D-alanine-D-alanine ligase: B4966_12605.
* trans,trans-Farnesyl diphosphate => di-trans,poly-cis-Undecaprenyl diphosphate. trans,trans-Farnesyl diphosphate + 8 Isopentenyl diphosphate <=> di-trans,poly-cis-Undecaprenyl diphosphate + 8 Diphosphate (R06447, EC 2.5.1.31). Catalysed by undecaprenyl diphosphate synthase: B4966_07775.
* di-trans,poly-cis-Undecaprenyl diphosphate => di-trans,poly-cis-Undecaprenyl phosphate. di-trans,poly-cis-Undecaprenyl diphosphate + H2O <=> di-trans,poly-cis-Undecaprenyl phosphate + Orthophosphate (R05627, EC 3.6.1.27). Catalysed by undecaprenyl-diphosphatase: B4966_13270.

[Other genes on the map]
* B4966_13040: monofunctional biosynthetic peptidoglycan transglycosylase [K03814; EC 2.4.99.28]
* B4966_00740: penicillin-binding protein [K05366; EC 2.4.99.28, 3.4.16.4]
* B4966_00280: penicillin-binding protein 2 [K05515; EC 3.4.16.4]
* B4966_12645: cell division protein [K03587; EC 3.4.16.4]
* B4966_00265: peptidase [K07258; EC 3.4.16.4]
* B4966_00705: D-alanyl-D-alanine carboxypeptidase/D-alanyl-D-alanine-endopeptidase [K07259; EC 3.4.16.4, 3.4.21.-]

Name of this pathway: Peptidoglycan biosynthesis - Rhodocyclaceae bacterium Thauera-like
KEGG pathway rbh00550
Class: Metabolism > Glycan biosynthesis and metabolism
